Pathway: Starch and sucrose metabolism - Halobacillus naozhouensis
KEGG pathway hnz00500
Organism: Halobacillus naozhouensis (Prokaryotes > Bacteria > Bacilli > Halobacillus)
Projected from a reference pathway through KEGG orthologs, so not all of it need apply to this organism.
Class: Metabolism > Carbohydrate metabolism

[Glycogen biosynthesis, glucose-1P => glycogen/starch (module M00854, complete in this genome)]
1. D-Glucose 1-phosphate => UDP-glucose. UTP + D-Glucose 1-phosphate <=> Diphosphate + UDP-glucose (R00289, EC 2.7.7.9). Catalysed by UTP--glucose-1-phosphate uridylyltransferase: galU (P9989_15725), galU (P9989_18405).
2. UDP-glucose => Amylose. Reaction R00292. No gene is listed for this step.
3. From the substrate of step 1: D-Glucose 1-phosphate => ADP-glucose. ATP + D-Glucose 1-phosphate <=> Diphosphate + ADP-glucose (R00948, EC 2.7.7.27). Catalysed by glucose-1-phosphate adenylyltransferase: glgD (P9989_20835), P9989_20840.
4. ADP-glucose => Amylose. ADP-glucose + Amylose <=> ADP + Amylose (R02421, EC 2.4.1.21). Catalysed by starch synthase: glgA (P9989_20830).
5. Amylose <=> Starch (R02110, EC 2.4.1.18). Catalysed by 1,4-alpha-glucan branching enzyme: glgB (P9989_20845).

[Glycogen degradation, glycogen => glucose-6P (module M00855, partly present)]
1. Starch => D-Glucose 1-phosphate. Starch + Orthophosphate <=> Amylose + D-Glucose 1-phosphate (R02111, EC 2.4.1.1). Catalysed by glycogen phosphorylase: P9989_20825.
2. D-Glucose 1-phosphate <=> D-Glucose 6-phosphate (R08639, EC 5.4.2.2). Catalysed by phosphoglucomutase: P9989_15810.

[Further reactions]
  D-Glucose => D-Glucose 6-phosphate. ATP + D-Glucose <=> ADP + D-Glucose 6-phosphate (R00299, EC 2.7.1.2). Catalysed by glucokinase: P9989_12665.
  alpha,alpha-Trehalose => D-Glucose + beta-D-Glucose 1-phosphate. alpha,alpha-Trehalose + Orthophosphate <=> D-Glucose + beta-D-Glucose 1-phosphate (R02727, EC 2.4.1.64). Catalysed by alpha,alpha-trehalose phosphorylase: P9989_19230.
  beta-D-Glucose 1-phosphate <=> D-Glucose 6-phosphate (R11310, EC 5.4.2.6). Catalysed by beta-phosphoglucomutase: pgmB (P9989_04130).
  D-Glucose 6-phosphate <=> D-Fructose 6-phosphate (R00771, EC 5.3.1.9). Catalysed by glucose-6-phosphate isomerase: P9989_14440.
  alpha,alpha'-Trehalose 6-phosphate => D-Glucose + D-Glucose 6-phosphate. H2O + alpha,alpha'-Trehalose 6-phosphate <=> D-Glucose + D-Glucose 6-phosphate (R00837, EC 3.2.1.93). Catalysed by trehalose-6-phosphate hydrolase: treC (P9989_19950).
  alpha,alpha-Trehalose => alpha,alpha'-Trehalose 6-phosphate. alpha,alpha-Trehalose + Protein N(pi)-phospho-L-histidine <=> alpha,alpha'-Trehalose 6-phosphate + Protein histidine (R02780, EC 2.7.1.201). Catalysed by sugar PTS system EIIA component: P9989_14410, P9989_19710, P9989_19960; trehalose PTS system EIIBC or EIIBCA component: treP (P9989_19955).
  Cellobiose => D-Glucose. Cellobiose + H2O <=> 2 D-Glucose (R00306, EC 3.2.1.21). Catalysed by beta-glucosidase: bglX (P9989_16510).
  Cellobiose => 6-Phospho-beta-D-glucosyl-(1,4)-D-glucose. Protein N(pi)-phospho-L-histidine + Cellobiose <=> Protein histidine + 6-Phospho-beta-D-glucosyl-(1,4)-D-glucose (R11172, EC 2.7.1.205). Catalysed by cellobiose PTS system EIIA component: P9989_16575; cellobiose PTS system EIIB component: P9989_16585; cellobiose PTS system EIIC component: celB (P9989_16580).
  6-Phospho-beta-D-glucosyl-(1,4)-D-glucose => D-Glucose 6-phosphate + D-Glucose. 6-Phospho-beta-D-glucosyl-(1,4)-D-glucose + H2O <=> D-Glucose + D-Glucose 6-phosphate (R00839, EC 3.2.1.86). Catalysed by 6-phospho-beta-glucosidase: P9989_16565; 6-phospho-beta-glucosidase: bglA (P9989_04320), P9989_04590, P9989_16570.
  Cellodextrin => Cellobiose + D-Glucose. Cellodextrin + (n-2) H2O <=> (n-2) D-Glucose + Cellobiose (R02887, EC 3.2.1.21). Catalysed by beta-glucosidase: bglX.
  Maltose => D-Glucose. Maltose + H2O <=> 2 D-Glucose (R00028, EC 3.2.1.20). Catalysed by alpha-glucosidase: P9989_19550.
  Maltose => Maltose 6'-phosphate. Protein N(pi)-phospho-L-histidine + Maltose <=> Protein histidine + Maltose 6'-phosphate (R04111, EC 2.7.1.208). Catalysed by sugar PTS system EIIA component: P9989_14410, P9989_19710, P9989_19960.
  Starch <=> Cyclomaltodextrin (R11260, EC 2.4.1.19). Catalysed by cyclomaltodextrin glucanotransferase: P9989_03725.
  Sucrose => D-Glucose + D-Fructose. Sucrose + H2O <=> D-Fructose + D-Glucose (R00801, EC 3.2.1.20, 3.2.1.26). Catalysed by alpha-glucosidase: P9989_19550; beta-fructofuranosidase: P9989_16545, P9989_19705.
  D-Fructose => D-Fructose 6-phosphate. ATP + D-Fructose <=> ADP + D-Fructose 6-phosphate (R00760, EC 2.7.1.4). Catalysed by fructokinase: P9989_16540.
  Sucrose => Sucrose 6-phosphate. Sucrose + Protein N(pi)-phospho-L-histidine <=> Sucrose 6-phosphate + Protein histidine (R00811, EC 2.7.1.211). Catalysed by sucrose PTS system EIIBCA or EIIBC component: P9989_16550.
  Sucrose 6-phosphate => D-Fructose + D-Glucose 6-phosphate. Sucrose 6-phosphate + H2O <=> D-Fructose + D-Glucose 6-phosphate (R03921, EC 3.2.1.26). Catalysed by beta-fructofuranosidase: P9989_16545, P9989_19705.
  beta-D-Glucoside => D-Glucose. beta-D-Glucoside + H2O <=> D-Glucose + ROH (R03527, EC 3.2.1.21). Catalysed by beta-glucosidase: bglX.

[Compounds on the reference map, across all species]
UDP-glucose; D-Glucose; D-Fructose 6-phosphate; Sucrose; D-Glucose 6-phosphate; D-Fructose; D-Glucose 1-phosphate; Cellobiose; Maltose; Isomaltose; Starch; Dextran; GDP-glucose; ADP-glucose; CDP-glucose; beta-D-Glucose 1-phosphate; alpha,alpha'-Trehalose 6-phosphate; Amylose; Dextrin; Cellulose; beta-D-Glucoside; 1,3-beta-D-Glucan; Cyclomaltodextrin; alpha,alpha-Trehalose; alpha-D-Glucose 1,6-bisphosphate; Levanbiose; Cellodextrin; Maltodextrin; Sucrose 6'-phosphate; Maltose 6'-phosphate; (2,1-beta-D-Fructosyl)n; 6-Phospho-beta-D-glucosyl-(1,4)-D-glucose; 3-Ketosucrose; Levan; 1-alpha-D-[(1->4)-alpha-D-Glucosyl](n-1)-alpha-D-glucopyranoside; Sucrose 6-phosphate; alpha-Maltose 1-phosphate

[Modules complete in this genome]
  Glycogen biosynthesis, glucose-1P => glycogen/starch (M00854)

[Related pathways]
  Glycolysis / Gluconeogenesis; Mycolic acid biosynthesis; Amino sugar and nucleotide sugar metabolism
